A KEGG organism pathway
Organism: Agromyces mangrovi Wang et al. 2018 (Prokaryotes > Bacteria > Actinomycetota > Agromyces)
Projected from a reference pathway through KEGG orthologs, so not all of it need apply to this organism.

Reactions
  Cephalosporin C => Deacetylcephalosporin C. Cephalosporin C + H2O <=> Deacetylcephalosporin C + Acetate (R03062, EC 3.1.1.41). Catalysed by cephalosporin-C deacetylase: GCM10025877_10330.
  Penicillin => 6-Aminopenicillanate. Penicillin + H2O <=> Carboxylate + 6-Aminopenicillanate (R02170, EC 3.5.1.11). Catalysed by penicillin G amidase: GCM10025877_03490.
  Penicillin => Penicilloic acid. Penicillin + H2O <=> Penicilloic acid (R06363, EC 3.5.2.6). Catalysed by beta-lactamase class A: GCM10025877_16680.

This pathway is Penicillin and cephalosporin biosynthesis - Agromyces mangrovi Wang et al. 2018.
KEGG pathway amav00311
Class: Metabolism > Biosynthesis of other secondary metabolites
